Purine nucleoside salvage in Vibrio palustris

Class: Purine metabolism. Proteins placed by automatic annotation (unreviewed entries).

Other members. Genes: xapA (VPAL9027_02156, A0A1R4B5H9)
